Organism: Acer truncatum
Source: MapMan bin assignment (PLAZA 5.0)

Genes assigned to this bin (1):
- Atru.chr3.4142

MapMan bin: RNA biosynthesis > RNA polymerase II-dependent transcription > transcription co-activation > SAGA complex > DUB histone deubiquitinating module > component SGF11
Identifier: 15.3.4.3.2.1
Parent bin: RNA biosynthesis > RNA polymerase II-dependent transcription > transcription co-activation > SAGA complex > DUB histone deubiquitinating module
